2-deoxy-D-ribose 1-phosphate degradation in Penicillium rubens Wisconsin 54-1255

Class: Carbohydrate degradation. Proteins placed by automatic annotation (unreviewed entries).

Sub-pathway: D-glyceraldehyde 3-phosphate and acetaldehyde from 2-deoxy-alpha-D-ribose 1-phosphate
Step 2 of 2: deoxyribose-phosphate aldolase (EC 4.1.2.4). Genes: Pc20g03170 (B6HFP8)
  2-deoxy-D-ribose 5-phosphate = D-glyceraldehyde 3-phosphate + acetaldehyde [RHEA:12821]
